AMP biosynthesis via de novo pathway in Mucor lusitanicus CBS 277.49

Class: Purine metabolism. Proteins placed by automatic annotation (unreviewed entries).

Sub-pathway: AMP from IMP
Step 1 of 2: adenylosuccinate synthase (EC 6.3.4.4). Genes: MUCCIDRAFT_168799 (A0A168PQW0)
  IMP + L-aspartate + GTP = N(6)-(1,2-dicarboxyethyl)-AMP + GDP + phosphate + 2 H(+) [RHEA:15753]
Step 2 of 2: adenylosuccinate lyase (EC 4.3.2.2). Genes: MUCCIDRAFT_106665 (A0A168NCL8)
  (2S)-2-[5-amino-1-(5-phospho-beta-D-ribosyl)imidazole-4-carboxamido]succinate = 5-amino-1-(5-phospho-beta-D-ribosyl)imidazole-4-carboxamide + fumarate [RHEA:23920]
  N(6)-(1,2-dicarboxyethyl)-AMP = fumarate + AMP [RHEA:16853]
